One subsystem of EMBL GEMs Massilia yuzhufengensis CGMCC 1 12041, a genome-scale metabolic model of Massilia yuzhufengensis CGMCC 1 12041: 3 reactions and 3 genes.
The model file names no subsystems; reactions are grouped by the subsystem or pathway that their identifiers have in BiGG, VMH, KEGG or MetaCyc, so a group may be only a fragment of its pathway.

- CMP + CTP ⇌ 2 CDP in the cytosol. Adenylate kinase, encoded by WP_091875126.1.
- CTP + DCMP ⇌ CDP + DCDP in the cytosol. Adenylate kinase, encoded by WP_091875126.1.
- ATP + H+ + Sulfate → Adenosine 5'-phosphosulfate + Diphosphate in the cytosol. Sulfate adenylyltransferase (EC 2.7.7.4), encoded by WP_091873947.1 and WP_091873948.1.

Subsystem: Nucleotides